GDP-L-fucose biosynthesis via de novo pathway in Sphingobacterium deserti

Class: Nucleotide-sugar biosynthesis. Proteins placed by automatic annotation (unreviewed entries).

Sub-pathway: GDP-L-fucose from GDP-alpha-D-mannose
Step 2 of 2: GDP-L-fucose synthase (EC 1.1.1.271). Genes: fcl (DI53_1918, A0A0B8T7A8), fcl (DI53_1415, A0A0B8TA31)
  GDP-beta-L-fucose + NADP(+) = GDP-4-dehydro-alpha-D-rhamnose + NADPH + H(+) [RHEA:18885]
